Pathway: Xylene degradation - Neobacillus thermocopriae
KEGG pathway ntm00622
Organism: Neobacillus thermocopriae (Prokaryotes > Bacteria > Bacilli > Neobacillus)
The steps and any description are KEGG's general ones. This genome's genes are matched to them by orthology.
Class: Metabolism > Xenobiotics biodegradation and metabolism

Reactions
  2-Hydroxy-2,4-pentadienoate => 4-Hydroxy-2-oxopentanoate. 2-Hydroxy-2,4-pentadienoate + H2O <=> 4-Hydroxy-2-oxopentanoate (R02601, EC 4.2.1.80). Catalysed by 2-keto-4-pentenoate hydratase: BTDUT50_14560.
  4-Hydroxy-2-oxopentanoate => Pyruvate + Acetaldehyde. Acetaldehyde + Pyruvate <=> 4-Hydroxy-2-oxopentanoate (R00750, EC 4.1.3.39). Catalysed by 4-hydroxy 2-oxovalerate aldolase: dmpG (BTDUT50_14550).
  Acetaldehyde <=> Acetyl-CoA. Acetaldehyde + CoA + NAD+ <=> Acetyl-CoA + NADH + H+ (R00228, EC 1.2.1.10). Catalysed by acetaldehyde dehydrogenase: BTDUT50_14555.
  2-Hydroxy-5-methyl-cis,cis-muconic semialdehyde => 2-Hydroxy-5-methyl-cis,cis-muconate. 2-Hydroxy-5-methyl-cis,cis-muconic semialdehyde + NAD+ + H2O <=> 2-Hydroxy-5-methyl-cis,cis-muconate + NADH + H+ (R05353, EC 1.2.1.85). Catalysed by aminomuconate-semialdehyde/2-hydroxymuconate-6-semialdehyde dehydrogenase: BTDUT50_14565.
  2-Hydroxy-5-methyl-cis,cis-muconate <=> 2-Oxo-5-methyl-cis-muconate (R05389, EC 5.3.2.6). Catalysed by 4-oxalocrotonate tautomerase: BTDUT50_02240, BTDUT50_14540.
  2-Oxo-5-methyl-cis-muconate => 2-Hydroxy-cis-hex-2,4-dienoate. 2-Oxo-5-methyl-cis-muconate <=> 2-Hydroxy-cis-hex-2,4-dienoate + CO2 (R05374, EC 4.1.1.77). Catalysed by 2-oxo-3-hexenedioate decarboxylase: BTDUT50_14545.
